formaldehyde oxidation VII (THF pathway)

Organism: Eutrema salsugineum
Source: EsalsugineumCyc enzyme list, placed on PMN pathways by enzyme name (computationally predicted pathway/genome database)

Identifier: PWY-7909
Pathway class: Formaldehyde Oxidation
Linked pathways: formate -> formate assimilation into 5,10-methylenetetrahydrofolate -> formate oxidation to CO2
Evidence in the reference record: computational

Steps:
1. formaldehyde + a tetrahydrofolate => a 5,10-methylenetetrahydrofolate + H2O (EC 2.1.2; RXN-2881; spontaneous)
2. a 5,10-methylenetetrahydrofolate + NADP+ <=> a 5,10-methenyltetrahydrofolate + NADPH (EC 1.5.1.5; METHYLENETHFDEHYDROG-NADP-RXN)
   enzyme: methylenetetrahydrofolate dehydrogenase, encoded by THHALV10029292M.G, THHALV10028771M.G, THHALV10021228M.G, THHALV10016863M.G
3. a 5,10-methenyltetrahydrofolate + H2O <=> an N10-formyltetrahydrofolate + H+ (EC 3.5.4.9; METHENYLTHFCYCLOHYDRO-RXN)
   enzyme: methenyltetrahydrofolate cyclohydrolase, encoded by THHALV10029292M.G, THHALV10028771M.G, THHALV10021228M.G, THHALV10016863M.G
4. an N10-formyltetrahydrofolate + H2O => a tetrahydrofolate + formate + H+ (EC 3.5.1.10; FORMYLTHFDEFORMYL-RXN)
   enzyme: formyltetrahydrofolate deformylase, encoded by THHALV10000960M.G, THHALV10025694M.G

Genes (6): THHALV10029292M.G, THHALV10028771M.G, THHALV10021228M.G, THHALV10016863M.G, THHALV10000960M.G, THHALV10025694M.G
